Pathway: Arginine biosynthesis - Brochothrix thermosphacta
KEGG pathway bths00220
Organism: Brochothrix thermosphacta (Prokaryotes > Bacteria > Bacilli > Brochothrix)
The steps and any description are KEGG's general ones. This genome's genes are matched to them by orthology.
Class: Metabolism > Amino acid metabolism

Ornithine biosynthesis, glutamate => ornithine (module M00028, complete in this genome)
Step 1: L-Glutamate => N-Acetyl-L-glutamate. Acetyl-CoA + L-Glutamate <=> CoA + N-Acetyl-L-glutamate (R00259, EC 2.3.1.1). Catalysed by glutamate N-acetyltransferase / amino-acid N-acetyltransferase: CNY62_02775.
Step 2: N-Acetyl-L-glutamate => N-Acetyl-L-glutamate 5-phosphate. ATP + N-Acetyl-L-glutamate <=> ADP + N-Acetyl-L-glutamate 5-phosphate (R02649, EC 2.7.2.8). Catalysed by acetylglutamate kinase: argB (CNY62_02770).
Step 3: N-Acetyl-L-glutamate 5-phosphate => N-Acetyl-L-glutamate 5-semialdehyde. N-Acetyl-L-glutamate 5-semialdehyde + Orthophosphate + NADP+ <=> N-Acetyl-L-glutamate 5-phosphate + NADPH + H+ (R03443, EC 1.2.1.38). Catalysed by N-acetyl-gamma-glutamyl-phosphate reductase: CNY62_02780.
Step 4: N-Acetyl-L-glutamate 5-semialdehyde => N-Acetylornithine. N-Acetylornithine + 2-Oxoglutarate <=> N-Acetyl-L-glutamate 5-semialdehyde + L-Glutamate (R02283, EC 2.6.1.11). Catalysed by acetylornithine/N-succinyldiaminopimelate aminotransferase: CNY62_02765.
Step 5: N-Acetylornithine <=> L-Ornithine. N-Acetylornithine + L-Glutamate <=> L-Ornithine + N-Acetyl-L-glutamate (R02282, EC 2.3.1.35). Catalysed by glutamate N-acetyltransferase / amino-acid N-acetyltransferase: CNY62_02775.

Arginine biosynthesis, ornithine => arginine (module M00844, complete in this genome)
Step 1: Carbamoyl phosphate + L-Ornithine => L-Citrulline. Carbamoyl phosphate + L-Ornithine <=> Orthophosphate + L-Citrulline (R01398, EC 2.1.3.3). Catalysed by ornithine carbamoyltransferase: argF (CNY62_06785).
Step 2: L-Citrulline + L-Aspartate => N-(L-Arginino)succinate. ATP + L-Citrulline + L-Aspartate <=> AMP + Diphosphate + N-(L-Arginino)succinate (R01954, EC 6.3.4.5). Catalysed by argininosuccinate synthase: CNY62_01810.
Step 3: N-(L-Arginino)succinate => L-Arginine + Fumarate. N-(L-Arginino)succinate <=> Fumarate + L-Arginine (R01086, EC 4.3.2.1). Catalysed by argininosuccinate lyase: argH (CNY62_01815).

Further reactions
* Ammonia => L-Glutamine. ATP + L-Glutamate + Ammonia <=> ADP + Orthophosphate + L-Glutamine (R00253, EC 6.3.1.2). Catalysed by glutamine synthetase: glnA (CNY62_12180).
* L-Glutamate <=> Ammonia. L-Glutamate + NADP+ + H2O <=> 2-Oxoglutarate + Ammonia + NADPH + H+ (R00248, EC 1.4.1.4). Catalysed by glutamate dehydrogenase (NADP+): CNY62_04500.
* L-Arginine <=> L-Citrulline. 2 L-Arginine + 3 Reduced flavodoxin + 4 Oxygen <=> 2 L-Citrulline + 2 Nitric oxide + 3 Oxidized flavodoxin + 4 H2O (R11711, EC 1.14.14.47). Catalysed by nitric-oxide synthase, bacterial: CNY62_08175.
* L-Glutamine => Ammonia. L-Glutamine + H2O <=> L-Glutamate + Ammonia (R00256, EC 3.5.1.2). Catalysed by glutaminase: glsA (CNY62_01205); phosphoribosylformylglycinamidine synthase subunit PurQ / glutaminase: CNY62_09030.
* 2-Oxoglutarate => L-Glutamate. L-Aspartate + 2-Oxoglutarate <=> Oxaloacetate + L-Glutamate (R00355, EC 2.6.1.1). Catalysed by aspartate aminotransferase: CNY62_10655.

Modules complete in this genome
* Ornithine biosynthesis, glutamate => ornithine (M00028)
* Arginine biosynthesis, ornithine => arginine (M00844)
